MapMan bin: RNA processing > RNA surveillance > exosome complex > associated co-factor activities > Nuclear Exosome Targeting (NEXT) activation complex
Species: Hordeum vulgare
Database: MapMan bin assignment (PLAZA 5.0)
Identifier: 16.4.1.2.3
Parent bin: RNA processing > RNA surveillance > exosome complex > associated co-factor activities
Child terms with annotated genes: RNA processing > RNA surveillance > exosome complex > associated co-factor activities > Nuclear Exosome Targeting (NEXT) activation complex > RNA helicase component MTR4/HEN2 (3); RNA processing > RNA surveillance > exosome complex > associated co-factor activities > Nuclear Exosome Targeting (NEXT) activation complex > component RBM7 (2); RNA processing > RNA surveillance > exosome complex > associated co-factor activities > Nuclear Exosome Targeting (NEXT) activation complex > component ZCCHC8 (1)

RNA processing > RNA surveillance > exosome complex > associated co-factor activities > Nuclear Exosome Targeting (NEXT) activation complex > RNA helicase component MTR4/HEN2 (3):
Horvu_MOREX_4H01G127000 Horvu_MOREX_2H01G185500 Horvu_MOREX_7H01G008200

RNA processing > RNA surveillance > exosome complex > associated co-factor activities > Nuclear Exosome Targeting (NEXT) activation complex > component RBM7 (2):
- Horvu_MOREX_3H01G500300
- Horvu_MOREX_1H01G414800

RNA processing > RNA surveillance > exosome complex > associated co-factor activities > Nuclear Exosome Targeting (NEXT) activation complex > component ZCCHC8 (1):
- Horvu_MOREX_4H01G000900
